Organism: Sorghum bicolor
Source: PlantRegMap
Method: promoter scan with the factor's binding motif, no further support

Genes with the motif in their promoter (749):
Sobic.006G198600, Sobic.001G309800, Sobic.010G252401, Sobic.006G278400, Sobic.009G172200, Sobic.003G163401, Sobic.002G054000, Sobic.001G059800, Sobic.004G271800, Sobic.008G038500, Sobic.002G082600, Sobic.004G070200, Sobic.002G283800, Sobic.001G180200, Sobic.004G134000, Sobic.010G230900, Sobic.009G030200, Sobic.007G130701, Sobic.001G329901, Sobic.004G118100, Sobic.005G028700, Sobic.002G001600, Sobic.010G090100, Sobic.003G368150, Sobic.010G200100,
Sobic.007G035900, Sobic.009G070066, Sobic.010G030401, Sobic.004G092600, Sobic.001G428700, Sobic.003G436700, Sobic.003G361200, Sobic.004G310900, Sobic.005G225200, Sobic.005G137900, Sobic.008G061300, Sobic.004G066100, Sobic.003G309050, Sobic.002G171600, Sobic.008G052900, Sobic.004G018300, Sobic.003G119100, Sobic.004G064300, Sobic.001G204700, Sobic.002G411400, Sobic.001G298200, Sobic.004G005400, Sobic.006G000100, Sobic.009G201000, Sobic.006G232900,
Sobic.004G038500, Sobic.002G383500, Sobic.006G045200, Sobic.003G005400, Sobic.006G264400, Sobic.001G240300, Sobic.003G272600, Sobic.003G127200, Sobic.003G430800, Sobic.009G039500, Sobic.007G011600, Sobic.008G176000, Sobic.009G070300, Sobic.003G380200, Sobic.003G334900, Sobic.002G249500, Sobic.010G149600, Sobic.006G112600, Sobic.005G082200, Sobic.004G039000, Sobic.008G156200, Sobic.002G249400, Sobic.003G271300, Sobic.005G118800, Sobic.004G124300,
Sobic.008G053200, Sobic.010G081950, Sobic.010G095000, Sobic.010G219200, Sobic.006G255900, Sobic.003G098700, Sobic.007G076600, Sobic.003G393900, Sobic.003G290200, Sobic.005G102451, Sobic.003G013100, Sobic.003G347560, Sobic.002G386300, Sobic.004G095500, Sobic.004G193500, Sobic.009G091800, Sobic.003G434700, Sobic.004G103300, Sobic.003G057050, Sobic.009G127500, Sobic.006G203100, Sobic.010G085000, Sobic.003G211800, Sobic.001G544400, Sobic.009G034600,
Sobic.003G241900, Sobic.001G503300, Sobic.003G218700, Sobic.001G387000, Sobic.007G187400, Sobic.006G255100, Sobic.008G190900, Sobic.005G213000, Sobic.005G159801, Sobic.010G197500, Sobic.004G056800, Sobic.003G385600, Sobic.007G223900, Sobic.003G255266, Sobic.009G203100, Sobic.001G273600, Sobic.002G075800, Sobic.002G110000, Sobic.001G145000, Sobic.002G332400, Sobic.005G003600, Sobic.003G204400, Sobic.002G341500, Sobic.005G110350, Sobic.009G108400,
Sobic.007G046500, Sobic.008G113300, Sobic.009G223500, Sobic.004G271300, Sobic.009G235300, Sobic.007G111500, Sobic.004G207000, Sobic.002G355300, Sobic.005G030700, Sobic.006G087000, Sobic.005G055150, Sobic.001G062132, Sobic.007G167900, Sobic.001G494300, Sobic.002G059100, Sobic.002G096600, Sobic.004G058000, Sobic.006G216150, Sobic.003G190200, Sobic.003G432600, Sobic.006G046200, Sobic.008G092300, Sobic.004G003100, Sobic.001G442000, Sobic.010G232100,
Sobic.001G302400, Sobic.010G259900, Sobic.008G105300, Sobic.001G157200, Sobic.010G071500, Sobic.001G520500, Sobic.003G190900, Sobic.002G045100, Sobic.002G120400, Sobic.006G035950, Sobic.001G490200, Sobic.008G064900, Sobic.002G410900, Sobic.003G107000, Sobic.007G027601, Sobic.003G294000, Sobic.002G264100, Sobic.008G049100, Sobic.007G096866, Sobic.001G014400, Sobic.010G261000, Sobic.006G102000, Sobic.010G153100, Sobic.003G179400, Sobic.002G231500,
Sobic.009G096566, Sobic.001G108600, Sobic.002G175800, Sobic.007G132400, Sobic.001G368100, Sobic.008G015300, Sobic.002G261100, Sobic.008G110500, Sobic.001G114800, Sobic.005G108801, Sobic.001G425800, Sobic.003G066700, Sobic.004G158700, Sobic.002G007200, Sobic.002G033200, Sobic.005G084500, Sobic.001G442300, Sobic.007G043200, Sobic.007G150500, Sobic.007G039884, Sobic.003G201600, Sobic.001G348000, Sobic.007G069000, Sobic.008G048933, Sobic.003G022700,
Sobic.006G027900, Sobic.004G354100, Sobic.001G159900, Sobic.005G022300, Sobic.002G416250, Sobic.004G130100, Sobic.006G201450, Sobic.001G212200, Sobic.007G109000, Sobic.002G154501, Sobic.008G057100, Sobic.004G028600, Sobic.009G048000, Sobic.009G066600, Sobic.009G241801, Sobic.009G230500, Sobic.001G384400, Sobic.002G178000, Sobic.008G009300, Sobic.003G330800, Sobic.002G042000, Sobic.010G276500, Sobic.009G095640, Sobic.007G205000, Sobic.004G325100,
Sobic.003G410400, Sobic.007G176300, Sobic.002G337800, Sobic.010G095400, Sobic.003G350300, Sobic.001G063200, Sobic.010G056300, Sobic.008G176266, Sobic.003G436200, Sobic.002G125500, Sobic.004G003600, Sobic.001G122400, Sobic.003G245600, Sobic.005G179300, Sobic.008G003900, Sobic.007G190100, Sobic.002G053200, Sobic.001G138100, Sobic.006G203700, Sobic.004G112000, Sobic.007G134100, Sobic.006G048700, Sobic.006G004500, Sobic.010G046801, Sobic.001G112900,
Sobic.005G142700, Sobic.004G060300, Sobic.004G324350, Sobic.007G031800, Sobic.004G269100, Sobic.003G241500, Sobic.009G026700, Sobic.008G173700, Sobic.005G079500, Sobic.005G189500, Sobic.002G362700, Sobic.004G201000, Sobic.003G131800, Sobic.003G220700, Sobic.007G079000, Sobic.003G377800, Sobic.003G072200, Sobic.003G041500, Sobic.001G258500, Sobic.006G091600, Sobic.004G084900, Sobic.003G155300, Sobic.007G197100, Sobic.008G106301, Sobic.003G195400,
Sobic.002G398901, Sobic.008G009200, Sobic.001G431900, Sobic.003G111000, Sobic.010G216901, Sobic.001G338800, Sobic.010G277800, Sobic.003G000150, Sobic.002G094500, Sobic.002G248201, Sobic.005G153900, Sobic.002G090900, Sobic.010G018300, Sobic.002G417800, Sobic.007G166400, Sobic.K028900, Sobic.004G024700, Sobic.009G079925, Sobic.002G036100, Sobic.001G106200, Sobic.004G107400, Sobic.010G244900, Sobic.001G305700, Sobic.001G201601, Sobic.008G050600,
Sobic.001G489700, Sobic.004G293400, Sobic.002G135100, Sobic.005G188300, Sobic.K003100, Sobic.002G091800, Sobic.005G231400, Sobic.001G008000, Sobic.003G148550, Sobic.007G164500, Sobic.004G013200, Sobic.003G434800, Sobic.010G103500, Sobic.002G146800, Sobic.001G257600, Sobic.004G357700, Sobic.010G182600, Sobic.001G150600, Sobic.010G092650, Sobic.008G148300, Sobic.008G118100, Sobic.001G174100, Sobic.008G011400, Sobic.005G220000, Sobic.001G412500,
Sobic.003G204100, Sobic.005G073200, Sobic.008G127200, Sobic.008G008000, Sobic.004G045300, Sobic.003G234500, Sobic.001G104550, Sobic.003G170800, Sobic.002G300850, Sobic.002G058900, Sobic.003G318700, Sobic.008G088836, Sobic.003G174500, Sobic.001G149201, Sobic.004G340500, Sobic.006G033380, Sobic.010G173900, Sobic.009G093400, Sobic.003G099500, Sobic.001G512700, Sobic.010G014500, Sobic.006G047000, Sobic.002G218700, Sobic.002G265400, Sobic.002G150400,
Sobic.002G236600, Sobic.010G003600, Sobic.008G088845, Sobic.008G036000, Sobic.001G121300, Sobic.005G110900, Sobic.006G219300, Sobic.009G242100, Sobic.007G127400, Sobic.006G134600, Sobic.003G200501, Sobic.002G155200, Sobic.009G099500, Sobic.010G119500, Sobic.003G141100, Sobic.010G263600, Sobic.010G145000, Sobic.004G037000, Sobic.005G147200, Sobic.005G090100, Sobic.001G374800, Sobic.004G133800, Sobic.001G134000, Sobic.001G208000, Sobic.002G136700,
Sobic.007G068300, Sobic.007G096800, Sobic.010G005000, Sobic.009G231800, Sobic.007G119101, Sobic.001G168500, Sobic.001G252050, Sobic.004G322300, Sobic.006G110300, Sobic.008G118300, Sobic.002G171200, Sobic.008G089800, Sobic.005G190100, Sobic.002G036400, Sobic.009G093301, Sobic.010G069600, Sobic.008G147500, Sobic.001G106900, Sobic.001G132500, Sobic.007G206100, Sobic.010G207100, Sobic.003G299000, Sobic.006G220800, Sobic.010G270200, Sobic.001G247700,
Sobic.007G154600, Sobic.004G265900, Sobic.004G347800, Sobic.002G142350, Sobic.009G011000, Sobic.003G258500, Sobic.003G079532, Sobic.010G188000, Sobic.001G205700, Sobic.009G077200, Sobic.004G048000, Sobic.004G291400, Sobic.010G246500, Sobic.007G206600, Sobic.005G130550, Sobic.001G019900, Sobic.004G343200, Sobic.005G150100, Sobic.008G109100, Sobic.007G210900, Sobic.009G140900, Sobic.002G125700, Sobic.002G201100, Sobic.003G201300, Sobic.006G220400,
Sobic.003G272001, Sobic.002G073700, Sobic.001G471000, Sobic.008G104350, Sobic.008G128500, Sobic.004G125800, Sobic.003G425500, Sobic.010G273100, Sobic.002G409000, Sobic.003G149750, Sobic.007G039814, Sobic.004G122200, Sobic.009G214900, Sobic.008G023300, Sobic.010G117800, Sobic.003G019900, Sobic.002G063900, Sobic.001G397000, Sobic.005G193900, Sobic.009G129600, Sobic.002G255100, Sobic.001G145550, Sobic.002G296200, Sobic.004G128100, Sobic.003G279400,
Sobic.010G026700, Sobic.002G326800, Sobic.009G073300, Sobic.010G071300, Sobic.010G058800, Sobic.002G362000, Sobic.002G007500, Sobic.003G124600, Sobic.001G186850, Sobic.003G276100, Sobic.002G273600, Sobic.010G068400, Sobic.002G293900, Sobic.002G090500, Sobic.005G180600, Sobic.001G012600, Sobic.007G151800, Sobic.005G127200, Sobic.002G213800, Sobic.003G119750, Sobic.002G190800, Sobic.010G072000, Sobic.002G306400, Sobic.008G111700, Sobic.005G150150,
Sobic.007G182400, Sobic.001G265400, Sobic.005G077200, Sobic.003G402500, Sobic.008G085400, Sobic.010G075500, Sobic.006G265400, Sobic.009G258700, Sobic.007G107100, Sobic.002G207700, Sobic.008G091300, Sobic.002G042800, Sobic.005G147100, Sobic.001G400200, Sobic.006G030001, Sobic.003G373300, Sobic.001G083000, Sobic.009G092200, Sobic.008G131800, Sobic.003G180700, Sobic.010G019300, Sobic.001G248400, Sobic.006G252300, Sobic.002G010400, Sobic.002G104000,
Sobic.007G090100, Sobic.004G177900, Sobic.004G174700, Sobic.005G229600, Sobic.004G133400, Sobic.006G262300, Sobic.K040200, Sobic.001G189000, Sobic.007G006900, Sobic.004G332600, Sobic.004G125400, Sobic.001G174300, Sobic.009G156200, Sobic.009G096850, Sobic.005G174700, Sobic.010G150450, Sobic.006G222100, Sobic.002G054901, Sobic.003G270900, Sobic.001G482900, Sobic.009G000100, Sobic.001G341100, Sobic.003G122500, Sobic.007G010400, Sobic.003G416200,
Sobic.003G018400, Sobic.010G176700, Sobic.005G147032, Sobic.010G220400, Sobic.002G414300, Sobic.002G020200, Sobic.001G494150, Sobic.001G217100, Sobic.010G054900, Sobic.001G323801, Sobic.004G310700, Sobic.005G179400, Sobic.002G124100, Sobic.002G299100, Sobic.001G482600, Sobic.009G020100, Sobic.001G304400, Sobic.001G407900, Sobic.008G103200, Sobic.003G243400, Sobic.001G067200, Sobic.007G112100, Sobic.009G077100, Sobic.010G138500, Sobic.009G102900,
Sobic.004G322100, Sobic.001G352666, Sobic.001G241300, Sobic.003G182100, Sobic.001G452000, Sobic.003G424400, Sobic.004G121400, Sobic.005G116250, Sobic.006G016900, Sobic.007G163500, Sobic.009G217000, Sobic.008G157000, Sobic.003G278666, Sobic.004G021200, Sobic.005G028800, Sobic.009G259500, Sobic.007G037900, Sobic.006G040500, Sobic.004G143900, Sobic.008G149900, Sobic.007G214300, Sobic.002G289500, Sobic.001G174600, Sobic.004G149400, Sobic.009G249100,
Sobic.006G175600, Sobic.010G024300, Sobic.003G409400, Sobic.003G406000, Sobic.002G213500, Sobic.007G039800, Sobic.003G307801, Sobic.002G243900, Sobic.001G360700, Sobic.010G117900, Sobic.002G117900, Sobic.007G049766, Sobic.004G328400, Sobic.008G059900, Sobic.007G197300, Sobic.001G148500, Sobic.010G050750, Sobic.001G184900, Sobic.004G118900, Sobic.007G043400, Sobic.001G283500, Sobic.010G157400, Sobic.005G060600, Sobic.004G166100, Sobic.010G046900,
Sobic.005G160600, Sobic.004G008100, Sobic.007G001700, Sobic.001G416900, Sobic.008G054000, Sobic.001G287800, Sobic.007G118500, Sobic.006G270400, Sobic.010G095500, Sobic.008G006400, Sobic.003G054400, Sobic.008G059300, Sobic.007G031900, Sobic.001G290100, Sobic.004G224700, Sobic.003G065600, Sobic.004G133750, Sobic.003G167000, Sobic.009G072333, Sobic.009G055000, Sobic.003G240800, Sobic.K044413, Sobic.004G312100, Sobic.003G266700, Sobic.005G060300,
Sobic.009G005200, Sobic.001G319500, Sobic.007G209800, Sobic.008G179800, Sobic.002G033500, Sobic.005G207600, Sobic.006G033260, Sobic.004G054400, Sobic.001G383900, Sobic.004G263600, Sobic.004G127900, Sobic.007G034100, Sobic.002G113066, Sobic.007G097400, Sobic.001G121400, Sobic.001G103300, Sobic.010G121300, Sobic.001G331500, Sobic.009G028901, Sobic.010G225300, Sobic.007G165701, Sobic.007G039900, Sobic.007G041100, Sobic.009G003700, Sobic.003G121000,
Sobic.002G288900, Sobic.001G464000, Sobic.006G000700, Sobic.010G087100, Sobic.009G057000, Sobic.008G076500, Sobic.005G091600, Sobic.007G213925, Sobic.006G176900, Sobic.003G170200, Sobic.008G173601, Sobic.003G383400, Sobic.010G007400, Sobic.004G087366, Sobic.010G000100, Sobic.004G287900, Sobic.010G181500, Sobic.009G054400, Sobic.008G125501, Sobic.002G394200, Sobic.007G135100, Sobic.002G059500, Sobic.002G295550, Sobic.007G105900, Sobic.005G055000,
Sobic.010G004701, Sobic.002G271300, Sobic.002G001300, Sobic.004G338000, Sobic.004G186400, Sobic.003G116800, Sobic.005G215300, Sobic.004G327200, Sobic.001G183666, Sobic.001G116900, Sobic.008G022701, Sobic.002G383100, Sobic.010G174900, Sobic.002G279900, Sobic.002G359300, Sobic.001G292500, Sobic.004G023500, Sobic.001G501500, Sobic.001G080600, Sobic.001G363500, Sobic.003G024200, Sobic.004G139400, Sobic.010G175200, Sobic.009G042800, Sobic.007G183700,
Sobic.004G212350, Sobic.009G111050, Sobic.010G071800, Sobic.001G116300, Sobic.001G106100, Sobic.002G225500, Sobic.006G015600, Sobic.003G093300, Sobic.004G313500, Sobic.001G382200, Sobic.004G317200, Sobic.008G037700, Sobic.002G251100, Sobic.002G403400, Sobic.008G039300, Sobic.002G050600, Sobic.009G162300, Sobic.005G085500, Sobic.005G213700, Sobic.008G138300, Sobic.002G041100, Sobic.010G052100, Sobic.007G139100, Sobic.009G018800, Sobic.004G077000,
Sobic.K000200, Sobic.002G110300, Sobic.007G061300, Sobic.004G173100, Sobic.010G276400, Sobic.001G074800, Sobic.010G099000, Sobic.001G095566, Sobic.009G242700, Sobic.003G219600, Sobic.003G098500, Sobic.002G185100, Sobic.004G103600, Sobic.003G001300, Sobic.008G088875, Sobic.002G224450, Sobic.009G172300, Sobic.010G109600, Sobic.010G143200, Sobic.002G159100, Sobic.007G116000, Sobic.008G064800, Sobic.007G139600, Sobic.008G048800

Regulon: Sobic.001G534300 targets
